1,6-anhydro-N-acetylmuramate degradation in Nocardia ninae NBRC 108245

Class: Amino-sugar metabolism. Proteins placed by automatic annotation (unreviewed entries).

Member: anhydro-N-acetylmuramic acid kinase (EC 2.7.1.170). Genes: anmK (NN4_69900, A0A511MPS7)
  1,6-anhydro-N-acetyl-beta-muramate + ATP + H2O = N-acetyl-D-muramate 6-phosphate + ADP + H(+) [RHEA:24952]
